Organism: Pacificispira spongiicola. Proteins placed by automatic annotation (unreviewed entries).

Sub-pathway: phosphatidylethanolamine from CDP-diacylglycerol
Step 2 of 2: phosphatidylserine decarboxylase (EC 4.1.1.65). Genes: psd (HH303_06955, A0A7Y0DZ04)
  a 1,2-diacyl-sn-glycero-3-phospho-L-serine + H(+) = a 1,2-diacyl-sn-glycero-3-phosphoethanolamine + CO2 [RHEA:20828]

Pathway: phosphatidylethanolamine biosynthesis (phospholipid metabolism) in Pacificispira spongiicola.
